Organism: Dactylococcopsis salina PCC 8305. Proteins placed by automatic annotation (unreviewed entries).

Sub-pathway: UDP from UMP (UMPK route)
Step 1 of 1: UMP kinase (EC 2.7.4.22). Genes: pyrH (Dacsa_0927, K9YT28)
  UMP + ATP = UDP + ADP [RHEA:24400]

Sub-pathway: CTP from UDP
Step 2 of 2: CTP synthase (glutamine hydrolyzing) (EC 6.3.4.2). Genes: pyrG (Dacsa_3530, K9YYJ1)
  UTP + L-glutamine + ATP + H2O = CTP + L-glutamate + ADP + phosphate + 2 H(+) [RHEA:26426]
  UTP + NH4(+) + ATP = CTP + ADP + phosphate + 2 H(+) [RHEA:16597]
  L-glutamine + H2O = L-glutamate + NH4(+) [RHEA:15889]

Pathway: CTP biosynthesis via de novo pathway (pyrimidine metabolism) in Dactylococcopsis salina PCC 8305.
